Organism: Spirodela polyrhiza
Source: MapMan bin assignment (MapMan store resource 545)

Genes assigned to this bin (1):
- spipo9g0012300

MapMan bin: Photosynthesis > photophosphorylation > photosystem II > photosynthetic acclimation > non-photochemical quenching (NPQ) > qE/qZ-type quenching > regulatory protein (FLAP1)
Identifier: 1.1.1.5.3.1.4
Parent bin: Photosynthesis > photophosphorylation > photosystem II > photosynthetic acclimation > non-photochemical quenching (NPQ) > qE/qZ-type quenching
